EMBL GEMs Celeribacter marinus IMCC 12053: 4 hydroxyphenylacetate catabolism
Organism: Celeribacter marinus IMCC 12053
6 reactions and 3 genes.
The model file names no subsystems; reactions are grouped by the subsystem or pathway that their identifiers have in BiGG, VMH, KEGG or MetaCyc, so a group may be only a fragment of its pathway.

reaction | equation | compartment | EC | gene rule | PMID
4 hydroxyphenylacetate 3 monooxygenase FADH2 | FADH2 + O2 + 4-Hydroxyphenylacetate -> FAD + H2O + 3-4-Dihydroxyphenylacetate | cytosol | 1.14.14.9 | - | -
3 4 dihydroxyphenylacetate 2 3 dioxygenase | O2 + 3-4-Dihydroxyphenylacetate -> H+ + 2-Hydroxy-5-carboxymethylmuconate-Semialdehyde | cytosol | 1.13.11.15 | WP_062218740.1 | -
4 carboxy 2 hydroxymuconate 6 semialdehyde dehydrogenase | H2O + NAD+ + 2-Hydroxy-5-carboxymethylmuconate-Semialdehyde -> 2 H+ + NADH + 5-Carboxymethyl-2-hydroxymuconate | cytosol | 1.2.1.60 | - | -
5 carboxy 2 oxohept 3 enedioate decarboxylation | H+ + 5-Carboxy-2-oxohept-3-enedioate -> CO2 + 2-Hydroxyhepta-2-4-dienedioate | cytosol | - | WP_062219976.1 | -
2hh24dd hydratase | H2O + 2-Hydroxyhepta-2-4-dienedioate -> 4-Hydroxy-2-ketopimelate | cytosol | - | - | -
4h2kpi Lyase | 4-Hydroxy-2-ketopimelate -> Pyruvate + Succinic semialdehyde | cytosol | 4.1.2.52 | WP_074906365.1 | -

Genes: WP_074906365.1, WP_062218740.1, WP_062219976.1